DTDP-L-rhamnose biosynthesis in Selenomonas sputigena ATCC 35185

Class: Carbohydrate biosynthesis. Proteins placed by automatic annotation (unreviewed entries).

Member: dTDP-4-dehydrorhamnose 3,5-epimerase (EC 5.1.3.13). Genes: Selsp_0823 (C9LUR0)
  dTDP-4-dehydro-6-deoxy-alpha-D-glucose = dTDP-4-dehydro-beta-L-rhamnose [RHEA:16969]
Other members. Genes: Selsp_0136 (C9LVI6)
